Glycine biosynthesis in Mesotoga prima MesG1.Ag.4.2

Class: Amino-acid biosynthesis. Proteins placed by automatic annotation (unreviewed entries).

Sub-pathway: glycine from L-serine
Step 1 of 1: glycine hydroxymethyltransferase (EC 2.1.2.1). Genes: glyA (Theba_0279, I2F258)
  (6R)-5,10-methylene-5,6,7,8-tetrahydrofolate + glycine + H2O = (6S)-5,6,7,8-tetrahydrofolate + L-serine [RHEA:15481]
